7-cyano-7-deazaguanine biosynthesis in Geovibrio thiophilus

Class: Purine metabolism. Proteins placed by automatic annotation (unreviewed entries).

Member: 6-carboxytetrahydropterin synthase (EC 4.1.2.50). Genes: queD (EP073_06740, A0A3R5UXQ2)
  7,8-dihydroneopterin 3'-triphosphate + H2O = 6-carboxy-5,6,7,8-tetrahydropterin + triphosphate + acetaldehyde + 2 H(+) [RHEA:27966]
Member: 7-carboxy-7-deazaguanine synthase (EC 4.3.99.3). Genes: queE (EP073_06745, A0A410JYJ6)
  6-carboxy-5,6,7,8-tetrahydropterin + H(+) = 7-carboxy-7-carbaguanine + NH4(+) [RHEA:27974]
Member: 7-cyano-7-deazaguanine synthase (EC 6.3.4.20). Genes: queC (EP073_07240, A0A3R5YZC4)
  7-carboxy-7-carbaguanine + NH4(+) + 2 ATP = 7-cyano-7-carbaguanine + 2 AMP + 2 diphosphate + 2 H(+) [RHEA:27982]
